EMBL GEMs Herbidospora sakaeratensis NBRC 102641: Valine, leucine, and isoleucine metabolism
Organism: Herbidospora sakaeratensis NBRC 102641
21 reactions and 24 genes.
The model file names no subsystems; reactions are grouped by the subsystem or pathway that their identifiers have in BiGG, VMH, KEGG or MetaCyc, so a group may be only a fragment of its pathway.

- H2O + (S)-3-Hydroxyisobutyryl-CoA → CoA + H+ + 3-Hydroxy-2-methylpropanoate in the cytosol. 3-hydroxyisobutyryl-CoA hydrolase (EC 3.1.2.4), no gene assigned.
- NAD+ + 3-Hydroxy-2-methylpropanoate → H+ + NADH + (S)-Methylmalonate semialdehyde in the cytosol. 3-hydroxyisobutyrate dehydrogenase (EC 1.1.1.35), no gene assigned.
- O2 + 2 Isobutyryl-CoA → 2 H2O + 2 2-Methylprop-2-enoyl-CoA in the cytosol. Acyl CoA dehydrogenase  isobutyryl CoA (EC 1.3.99.2), encoded by WP_062333682.1.
- (R)-2,3-Dihydroxy-3-methylbutanoate → 3-Methyl-2-oxobutanoate + H2O in the cytosol. Dihydroxy-acid dehydratase (2,3-dihydroxy-3-methylbutanoate) (EC 4.2.1.9), encoded by WP_062332547.1 or WP_062339200.1 or WP_062341339.1 or WP_062342328.1.
- 3-Methyl-2-oxobutanoate + Acetyl-CoA + H2O → 3-Carboxy-3-hydroxy-4-methylpentanoate + CoA + H+ in the cytosol. 2-isopropylmalate synthase (EC 2.3.3.13), encoded by WP_062330426.1 or WP_062340104.1 or WP_062341413.1.
- 2-Isopropylmaleate + H2O ⇌ 3-Carboxy-3-hydroxy-4-methylpentanoate in the cytosol. 2-isopropylmalate hydratase (EC 4.2.1.33), encoded by WP_062341425.1 and WP_062341526.1.
- H2O + NAD+ + L-Valine ⇌ 3-Methyl-2-oxobutanoate + H+ + NADH + Ammonium in the cytosol. Valine dehydrogenase (EC 1.4.1.23, 1.4.1.9), encoded by WP_062337443.1.
- 2-Oxoglutarate + L-Valine ⇌ 3-Methyl-2-oxobutanoate + L-Glutamate in the cytosol. Valine transaminase (EC 2.6.1.6), encoded by WP_062331740.1 or WP_062341411.1.
- 3-Methyl-2-oxobutanoate + L-Alanine → Pyruvate + L-Valine in the cytosol. Valine-pyruvate aminotransferase (EC 2.6.1.66), encoded by WP_083977199.1.
- 2-Oxobutanoate + H+ + Pyruvate → (S)-2-Aceto-2-hydroxybutanoate + CO2 in the cytosol. 2-aceto-2-hydroxybutanoate synthase (EC 2.2.1.6), encoded by WP_062339603.1.
- (S)-2-Aceto-2-hydroxybutanoate + H+ + NADPH ⇌ (R)-2,3-Dihydroxy-3-methylpentanoate + NADP+ in the cytosol. Ketol-acid reductoisomerase (2-Acetolactate) (EC 1.1.1.86), encoded by WP_062341525.1.
- (R)-2,3-Dihydroxy-3-methylpentanoate → (S)-3-Methyl-2-oxopentanoate + H2O in the cytosol. Dihydroxy-acid dehydratase (2,3-dihydroxy-3-methylpentanoate) (EC 4.2.1.9), encoded by WP_062332547.1 or WP_062339200.1 or WP_062341339.1 or WP_062342328.1.
- 2-Oxoglutarate + L-Isoleucine ⇌ (S)-3-Methyl-2-oxopentanoate + L-Glutamate in the cytosol. Isoleucine transaminase (EC 2.6.1.42), encoded by WP_062341411.1.
- 2-Oxoglutarate + L-Leucine ⇌ 4-Methyl-2-oxopentanoate + L-Glutamate in the cytosol. Leucine transaminase (EC 2.6.1.67), encoded by WP_062331740.1 or WP_062341411.1.
- H2O + L-Leucine + NAD+ ⇌ 4-Methyl-2-oxopentanoate + H+ + NADH + Ammonium in the cytosol. L leucine dehydrogenase (EC 1.4.1.9), encoded by WP_062337443.1.
- H+ + 2 Pyruvate → (S)-2-Acetolactate + CO2 in the cytosol. Acetolactate synthase (EC 2.2.1.6), encoded by WP_062339603.1 or (WP_030456565.1 and WP_062342026.1) or (WP_030456565.1 and WP_083977565.1) or (WP_030456565.1 and WP_083977575.1).
- (R)-2,3-Dihydroxy-3-methylbutanoate + NADP+ ⇌ (S)-2-Acetolactate + H+ + NADPH in the cytosol. Ketol-acid reductoisomerase (2,3-dihydroxy-3-methylbutanoate) (EC 1.1.1.86), encoded by WP_062341525.1.
- 3-Carboxy-2-hydroxy-4-methylpentanoate + NAD+ → 3-Carboxy-4-methyl-2-oxopentanoate + H+ + NADH in the cytosol. 3-isopropylmalate dehydrogenase (EC 1.1.1.85), encoded by WP_062341410.1.
- 3-Carboxy-4-methyl-2-oxopentanoate + H+ → 4-Methyl-2-oxopentanoate + CO2 in the cytosol. 2-Oxo-4-methyl-3-carboxypentanoate decarboxylation (EC 1.1.1.85), spontaneous (no gene).
- 3-Carboxy-2-hydroxy-4-methylpentanoate ⇌ 2-Isopropylmaleate + H2O in the cytosol. 3-isopropylmalate dehydratase (EC 4.2.1.33), encoded by WP_062341425.1 and WP_062341526.1.
- L-Threonine → 2-Oxobutanoate + Ammonium in the cytosol. L-threonine deaminase (EC 4.3.1.19), encoded by WP_062335487.1 or WP_062338941.1 or WP_062339949.1.

Genes: WP_062339603.1, WP_030456565.1, WP_062342026.1, WP_083977565.1, WP_083977575.1, WP_062333682.1, WP_062332547.1, WP_062339200.1, WP_062341339.1, WP_062342328.1, WP_062341411.1, WP_062341410.1, WP_062341425.1, WP_062341526.1, WP_062330426.1, WP_062340104.1, WP_062341413.1, WP_062341525.1, WP_062331740.1, WP_062337443.1, WP_062335487.1, WP_062338941.1, WP_062339949.1, WP_083977199.1